# Starch and sucrose metabolism - Tardiphaga sp. 709
KEGG pathway tard00500
Organism: Tardiphaga sp. 709 (Prokaryotes > Bacteria > Alphaproteobacteria > Tardiphaga)
The steps and any description are KEGG's general ones. This genome's genes are matched to them by orthology.
Only part of this genome's gene assignments is listed here.
Class: Metabolism > Carbohydrate metabolism

Trehalose biosynthesis, D-glucose-1P => trehalose (module M00565, partly present)
(1) D-Glucose 1-phosphate => ADP-glucose. Reaction R00948.
(2) ADP-glucose => Amylose. ADP-glucose + Amylose <=> ADP + Amylose (R02421, EC 2.4.1.21). Catalysed by starch synthase: glgA (RSO67_08955).
(3) Amylose <=> Starch (R02110, EC 2.4.1.18). Catalysed by 1,4-alpha-glucan branching enzyme: glgB (RSO67_26170).
(4) Starch => Maltodextrin. Starch + n H2O <=> (n+1) Maltodextrin (R11261, EC 3.2.1.68). Catalysed by isoamylase: glgX (RSO67_12855), glgX (RSO67_26165).
(5) Maltodextrin <=> 1-alpha-D-[(1->4)-alpha-D-Glucosyl](n-1)-alpha-D-glucopyranoside (R01824, EC 5.4.99.15). Catalysed by (1->4)-alpha-D-glucan 1-alpha-D-glucosylmutase: treY (RSO67_26155).
(6) 1-alpha-D-[(1->4)-alpha-D-Glucosyl](n-1)-alpha-D-glucopyranoside => alpha,alpha-Trehalose. 1-alpha-D-[(1->4)-alpha-D-Glucosyl](n-1)-alpha-D-glucopyranoside + H2O <=> alpha,alpha-Trehalose + Maltodextrin (R11256, EC 3.2.1.141). Catalysed by maltooligosyltrehalose trehalohydrolase: treZ (RSO67_26160).

Further reactions
* Starch => D-Glucose 1-phosphate. Starch + Orthophosphate <=> Amylose + D-Glucose 1-phosphate (R02111, EC 2.4.1.1). Catalysed by 4-alpha-glucanotransferase: malQ (RSO67_26185).
* D-Glucose 1-phosphate <=> D-Glucose 6-phosphate (R08639, EC 5.4.2.2). Catalysed by phosphoglucomutase: pgm (RSO67_13030).
* D-Glucose 1-phosphate => CDP-glucose. CTP + D-Glucose 1-phosphate <=> Diphosphate + CDP-glucose (R00956, EC 2.7.7.33). Catalysed by glucose-1-phosphate cytidylyltransferase: rfbF (RSO67_27455).
* alpha,alpha'-Trehalose 6-phosphate => alpha,alpha-Trehalose. alpha,alpha'-Trehalose 6-phosphate + H2O <=> alpha,alpha-Trehalose + Orthophosphate (R02778, EC 3.1.3.12). Catalysed by trehalose 6-phosphate phosphatase: otsB (RSO67_16050).
* Maltose => D-Glucose + Amylose. Amylose + n D-Glucose <=> n Maltose (R05196, EC 2.4.1.25). Catalysed by 4-alpha-glucanotransferase: malQ.
